Xam_BiGG_minimal_media (davidoctaviobotero/Xpm_metabolic_model), a genome-scale metabolic model of Xanthomonas phaseoli pv. manihotis str. CIO151: subsystems with one or two reactions
The model file names no subsystems; reactions are grouped by the subsystem or pathway that their identifiers have in BiGG, VMH, KEGG or MetaCyc, so a group may be only a fragment of its pathway.

Folate biosynthesis
1. 10-Formyltetrahydrofolate:L-glutamate ligase (ADP-forming) (10FTHFGLULL), EC 6.3.2.17
   ATP C10H12N5O13P3 + L-Glutamate + 10-Formyltetrahydrofolate -> 10-Formyltetrahydrofolyl L-glutamate + H+ + ADP C10H12N5O10P2 + Phosphate  (cytosol)
   Genes: 1185660.4.peg.1057 and 1185660.4.peg.1057

Propanoate metabolism
1. 2 HydroxybutyrateNAD oxidoreductase (2HBO), EC 1.1.1.27
   2-Oxobutanoate + NADH + H+ <-> NAD+ + 2 Hydroxybutyrate C4H7O3  (cytosol)
   Genes: 1185660.4.peg.109
2. Acetoacetyl-CoA:acetate CoA-transferase (AACOAT), EC 6.2.1.16
   ATP C10H12N5O13P3 + CoA + Acetoacetate -> Diphosphate + Acetoacetyl-CoA + AMP C10H12N5O7P  (cytosol)
   Genes: (1185660.4.peg.1922 or 1185660.4.peg.3392) and unknown gene

Urea cycle and metabolism of amino groups
1. 4-Aminobutyraldehyde:NAD+ oxidoreductase (4ABUTD), EC 1.2.1, 1.2.1.3
   H2O + NADP+ + 4-Aminobutanal -> NADPH + 4-Aminobutanoate + 2 H+  (cytosol)
   Genes: 1185660.4.peg.4079 or 1185660.4.peg.911 or 1185660.4.peg.4080 or 1185660.4.peg.4081

Drug metabolism - other enzymes
1. 5,6-dihydro-5-fluorouracil amidohydrolase (56DH5FLURAAMH), EC 3.5.2.2
   Alpha-Fluoro-beta-ureidopropionic acid + H+ <-> H2O + 5,6-Dihydro-5-fluorouracil  (cytosol)
   Genes: 1185660.4.peg.3381 or 1185660.4.peg.2831 or 1185660.4.peg.2895 or 1185660.4.peg.2778
2. 5-fluorouracil phosphoribosyltransferase (5FLURAPRT), EC 2.4.2.10
   Diphosphate + 5-Fluorouridine monophosphate <-> 5-Fluorouracil + 5-Phospho-alpha-D-ribose 1-diphosphate  (cytosol)
   Genes: 1185660.4.peg.1060

PHB byosynthesis
1. Acetoacetyl CoA reductase (AACOAR_syn), EC 1.1.1.36
   NADP+ + (R)-3-Hydroxybutyryl-CoA <-> Acetoacetyl-CoA + NADPH + H+  (cytosol)
   Genes: (1185660.4.peg.2053 or 1185660.4.peg.3317) or (1185660.4.peg.3317 or 1185660.4.peg.2053)

Lipids
1. Acyl-CoA dehydrogenase (hexadecanoyl-CoA) (ACOAD7)
   NADH + H+ + Trans-Hexadec-2-enoyl-CoA -> Palmitoyl-CoA (n-C16:0CoA) + NAD+  (cytosol)
   Genes: 1185660.4.peg.2776

Pyruvate Met
1. Acylphosphatase (2) (ACYP_2), EC 3.6.1.7
   H2O + Acetyl phosphate -> Acetate + H+ + Phosphate  (cytosol)
   Genes: 1185660.4.peg.966

Cofactor biosynthesis: Riboflavin biosynthesis
1. ATP:FMN adenylyltransferase (AFAT), EC 2.7.7.2
   FMN C17H19N4O9P + H+ + ATP C10H12N5O13P3 -> FAD + Diphosphate  (cytosol)
   Genes: 1185660.4.peg.2974 and 1185660.4.peg.2974

IMP Biosynthesis
1. Phosphoribosylaminoimidazole carboxylase (AIRCr), EC 4.1.1.21
   5-amino-1-(5-phospho-D-ribosyl)imidazole-4-carboxylate + H+ -> CO2 + 5-amino-1-(5-phospho-D-ribosyl)imidazole  (cytosol)
   Genes: (1185660.4.peg.2586 and 1185660.4.peg.2585) or 1185660.4.peg.2585 or 1185660.4.peg.2586

TCA cycle
1. 2-oxoglutarate dehydrogenase E2 component (AKGDHe2r), EC 2.3.1.61
   Dihydrolipoamide C8H17NOS2 + Succinyl-CoA <-> S Succinyldihydrolipoamide C12H20NO4S2 + CoA  (cytosol)
   Genes: 1185660.4.peg.1388 or 1185660.4.peg.1387

Sulfur metabolism
1. Aminoacetaldehyde oxidation (ALDD31)
   H2O + NAD+ + Aminoacetaldehyde -> 2 H+ + NADH + Glycine  (cytosol)
   Genes: 1185660.4.peg.911 or 1185660.4.peg.4080 or 1185660.4.peg.4079 or 1185660.4.peg.4081
2. Adenosine 5'-phosphosulfate reductase; (APSR), EC 1.8.4.10
   Adenosine 5'-phosphosulfate + Reduced thioredoxin -> 2 H+ + Oxidized thioredoxin + AMP C10H12N5O7P + hso3  (cytosol)
   Genes: unknown gene and 1185660.4.peg.3356

Fructose and mannose metabolism
1. ATP:D-mannose 6-phosphotransferase, chloroplast (AM6PTh), EC 2.7.1.1, 2.7.1.7
   ATP C10H12N5O13P3 + D-Mannose <-> H+ + D-Mannose 6-phosphate + ADP C10H12N5O10P2  (cytosol)
   Genes: 1185660.4.peg.1413
2. Fucokinase (FK), EC 2.7.1.52
   L-Fucose 1-phosphate + H+ + ADP C10H12N5O10P2 <-> L-Fucose + ATP C10H12N5O13P3  (cytosol)
   Genes: 1185660.4.peg.2140

Other Amino Acid Metabolism
1. Amidase (AMID4), EC 3.5.1.4
   Acetamide + H2O -> Acetate + Ammonium  (cytosol)
   Genes: 1185660.4.peg.2410 or 1185660.4.peg.1978
2. Choline dehydrogenase (CHOLD), EC 1.1.1, 1.1.1.1
   NADH + Betaine aldehyde + H+ <-> Choline C5H14NO + NAD+  (cytosol)
   Genes: 1185660.4.peg.751 or (1185660.4.peg.29 or 1185660.4.peg.180 or 1185660.4.peg.3035 or 1185660.4.peg.3115 or 1185660.4.peg.2389)

Methionine metabolism;Urea cycle and metabolism of amino groups
1. S-adenosylmethioninamine:putrescine 3-aminopropyltransferase, mitochondria (APAPTm), EC 2.5.1.16
   S-Adenosylmethioninamine + Putrescine -> Spermidine + 5-Methylthioadenosine + H+  (cytosol)
   Genes: 1185660.4.peg.3804

beta-Alanine metabolism
1. B alanine pyruvate aminotransferase (APATr), EC 2.6.1.18
   Pyruvate + Beta-Alanine <-> L-Alanine + Malonate semialdehyde  (cytosol)
   Genes: 1185660.4.peg.2124 or 1185660.4.peg.2108

Cofactor and Prosthetic Group Biosynthesis, Pantothenate and CoA Biosynthesis
1. ATP:pantetheine-4'-phosphate adenylyltransferase (APPAT), EC 2.7.7.3
   Dephospho-CoA + Diphosphate <-> Pantetheine 4'-phosphate + H+ + ATP C10H12N5O13P3  (cytosol)
   Genes: 1185660.4.peg.2169

Urea cycle/amino group metabolism
1. Arginase (ARGN), EC 3.5.3.1
   H2O + L-Arginine -> Ornithine + Urea CH4N2O  (cytosol)
   Genes: 1185660.4.peg.3883
2. Glycine amidinotransferase (c) (GLYAMDTRc), EC 2.1.4.1
   L-Arginine + Glycine <-> Ornithine + Guanidinoacetate  (cytosol)
   Genes: 1185660.4.peg.933

ARG transport
1. Arginine/ornithine antiporter (ARGORNt7)
   Ornithine [cytosol] + L-Arginine [extracellular space] <-> Ornithine [extracellular space] + L-Arginine [cytosol]
   Genes: 1185660.4.peg.4523 or 1185660.4.peg.3296

Alanine and aspartate metabolism;Glycine, serine and threonine metabolism
1. Aspartate aminotransferase, chloroplast (ASPATh), EC 2.6.1.1
   2-Oxoglutarate + L-Aspartate <-> L-Glutamate + Oxaloacetate  (cytosol)
   Genes: 1185660.4.peg.3324 or 1185660.4.peg.655

Biomass and maintenance functions
1. ATP maintenance requirement (ATPM), EC 3.6.1.15, 3.6.1.3, 3.6.1.5
   H2O + ATP C10H12N5O13P3 -> Phosphate + H+ + ADP C10H12N5O10P2  (cytosol)
   Genes: unknown gene

Riboflavin metabolism
1. 5-Amino-6-(1-D-ribitylamino)uracil synthase (AUS), EC 3.1.3.-, 3.1.3.104
   H2O + 5-Amino-6-(5'-phosphoribitylamino)uracil -> 4-(1-D-Ribitylamino)-5-aminouracil + Phosphate  (cytosol)
   Genes: unknown gene
2. 6,7-Dimethyl-8-(1-D-ribityl)lumazine:6,7-dimethyl-8-(1-D-ribityl) lumazine 2,3-butanediyltransferase (DLDLBT), EC 2.5.1.78, 2.5.1.9
   2 H2O + 6,7-Dimethyl-8-(1-D-ribityl)lumazine + H+ + Phosphate <-> 3,4-dihydroxy-2-butanone 4-phosphate + 4-(1-D-Ribitylamino)-5-aminouracil  (cytosol)
   Genes: 1185660.4.peg.779

Biotin metabolism
1. Biotin acetyl CoA carboxylase ligase (BACCL), EC 6.2.1.11, 6.3.4.10, 6.3.4.11
   Biotinyl 5 AMP C20H27N7O9PS + Diphosphate -> Biotin + H+ + ATP C10H12N5O13P3  (cytosol)
   Genes: 1185660.4.peg.3996 or 1185660.4.peg.3842
2. Biotinidase (biotin) (BTND1), EC 3.5.1.12
   H2O + Biocyt c <-> L-Lysine + Biotin  (cytosol)
   Genes: 1185660.4.peg.2005

Valine, leucine and isoleucine degradation;Valine, leucine and isoleucine biosynthesis
1. Branched-chain-amino-acid transaminase, glutamate forming, chloroplast (BCTA_glu_h), EC 2.6.1.42, 2.6.1.6, 2.6.1.67
   2-Oxoglutarate + L-Leucine <-> L-Glutamate + 4-Methyl-2-oxopentanoate  (cytosol)
   Genes: 1185660.4.peg.953
2. Branched-chain-amino-acid transaminase, valine forming, chloroplast (BCTA_val_h), EC 2.6.1.42, 2.6.1.6
   2-Oxoglutarate + L-Valine <-> L-Glutamate + 3-Methyl-2-oxobutanoate  (cytosol)
   Genes: 1185660.4.peg.953

Alternate Carbon and Nitrogen source, Amines and Polyamines Metabolism
1. Betaine-aldehyde dehydrogenase (BETALDHy), EC 1.2.1.8
   H2O + NADP+ + Betaine aldehyde -> NADPH + Glycine betaine + 2 H+  (cytosol)
   Genes: 1185660.4.peg.752

ROS Detoxification
1. Catalase (CAT), EC 1.11.1.21, 1.11.1.6
   2 Hydrogen peroxide -> 2 H2O + O2  (cytosol)
   Genes: (1185660.4.peg.3862 or 1185660.4.peg.4194 or 1185660.4.peg.3039 or 1185660.4.peg.4534) or (1185660.4.peg.3039 or 1185660.4.peg.4534 or 1185660.4.peg.3862 or 1185660.4.peg.4194)
2. Superoxide dismutase (SPODM), EC 1.15.1.1
   2 H+ + 2 Superoxide anion -> Hydrogen peroxide + O2  (cytosol)
   Genes: 1185660.4.peg.2037 or 1185660.4.peg.2584 or (1185660.4.peg.188 or 1185660.4.peg.187)

C5-Branched dibasic acid metabolism
1. L-Citramalyl-CoA hydro-lyase, mitochondrial (CITMCOAHm), EC 4.2.1.56
   L-Citramalyl-CoA <-> H2O + Itaconyl CoA C26H35N7O19P3S  (cytosol)
   Genes: 1185660.4.peg.1805

Transport, Outer Membrane Porin
1. Chloride (Cl-1) transport via diffusion (extracellular to periplasm) (CLtex)
   Chloride [extracellular space] <-> Chloride [cytosol]
   Genes: 1185660.4.peg.3569
2. Cobalt (Co+2) transport via diffusion (extracellular to periplasm) (COBALT2tex)
   Co2+ [extracellular space] <-> Co2+ [cytosol]
   Genes: 1185660.4.peg.2098

Energy Metabolism
1. Cytochrome-c oxidase (2 protons translocated) periplasm (CYOO2pp), EC 1.9.3.1
   0.5 O2 [cytosol] + 2 Ferrocytochrome C [cytosol] + 2 H+ [cytosol] -> H2O [cytosol] + 4 H+ [extracellular space] + 2 Ferricytochrome c [cytosol]
   Genes: 1185660.4.peg.3680 or 1185660.4.peg.3677

Lysine biosynthesis
1. N-acetyl-L,L-diaminopimelate deacetylase (DAPDA), EC 3.5.1.47
   H2O + N6-Acetyl-LL-2,6-diaminoheptanedioate <-> Acetate + LL-2,6-Diaminoheptanedioate  (cytosol)
   Genes: 1185660.4.peg.3638 or 1185660.4.peg.3639

Secondary transporters
1. 2-dehydro-3-deoxy-D-gluconate transport via proton symport, reversible (DDGLCNt2r)
   H+ [extracellular space] + 2-Dehydro-3-deoxy-D-gluconate [extracellular space] <-> 2-Dehydro-3-deoxy-D-gluconate [cytosol] + H+ [cytosol]
   Genes: 1185660.4.peg.340

Pyrimidine catabolism
1. Dihydropyrimidinase (dihydrothymine) (DHPM2), EC 3.5.2.2
   5,6-Dihydrothymine + H2O -> H+ + 3-Ureidoisobutyrate  (cytosol)
   Genes: 1185660.4.peg.3381 or 1185660.4.peg.2895 or 1185660.4.peg.2831 or 1185660.4.peg.2778

Phylloquinone biosynthesis
1. Demethylphylloquinone methyltransferase (DMTPHT), EC 2.1.1.163
   S-Adenosyl-L-methionine + Demethylphylloquinone -> S-Adenosyl-L-homocysteine + H+ + Phylloquinone  (cytosol)
   Genes: 1185660.4.peg.668

Fatty acid activation
1. Fatty acid  CoA ligase  hexadecanoate (FACOAL160), EC 6.2.1.3
   ATP C10H12N5O13P3 + CoA + Hexadecanoate (n-C16:0) -> Diphosphate + Palmitoyl-CoA (n-C16:0CoA) + AMP C10H12N5O7P  (cytosol)
   Genes: 1185660.4.peg.3392 or 1185660.4.peg.1922
2. Fatty acid  CoA ligase  octadecanoate (FACOAL180), EC 6.2.1.3
   ATP C10H12N5O13P3 + CoA + Octadecanoate (n-C18:0) -> Diphosphate + Stearoyl-CoA (n-C18:0CoA) + AMP C10H12N5O7P  (cytosol)
   Genes: 1185660.4.peg.1922 or 1185660.4.peg.3392

Methane metabolism
1. Formate dehydrogenase (FDH), EC 1.2.1.2
   NAD+ + Formate -> NADH + CO2  (cytosol)
   Genes: 1185660.4.peg.2120 or 1185660.4.peg.2121

Cholesterol metabolism
1. Farnesyltranstransferase (FRTT), EC 2.5.1.29
   Isopentenyl diphosphate + Farnesyl diphosphate -> Diphosphate + Geranylgeranyl diphosphate C20H33O7P2  (cytosol)
   Genes: 1185660.4.peg.3117 or 1185660.4.peg.2670

N-Glycan biosynthesis
1. Trans,trans,cis-geranylgeranyl diphosphate synthase (FT), EC 2.5.1.-
   Isopentenyl diphosphate + Farnesyl diphosphate -> Trans,trans,cis-Geranylgeranyl diphosphate + Diphosphate  (cytosol)
   Genes: 1185660.4.peg.1659

Glycerolipid metabolism
1. Glycerol-3-phosphate: acyl-coa acyltransferase (16:0) (G3PAT160_1), EC 2.3.1.15
   Palmitoyl-CoA (n-C16:0CoA) + Glycerol 3-phosphate + H+ -> CoA + 1-hexadecanoyl-sn-glycerol 3-phosphate  (cytosol)
   Genes: 1185660.4.peg.4105
2. D-Glyceraldehyde dehydrogenase (GLYALDDr), EC 1.2.1.3
   H2O + D-Glyceraldehyde + NAD+ -> 2 H+ + NADH + (R)-Glycerate  (cytosol)
   Genes: 1185660.4.peg.4081 or 1185660.4.peg.911 or 1185660.4.peg.4080 or 1185660.4.peg.4079

Proline Metabolism
1. L glutamate 5 semialdehyde dehydratase  reversible  mitochondrial (G5SADrm)
   L-Glutamate 5-semialdehyde -> 1-Pyrroline-5-carboxylate + H2O + H+  (cytosol)
   Genes: unknown gene

Glutamate metabolism;Nitrogen metabolism
1. Glutamate---ammonia ligase, chloroplast (GALh), EC 6.3.1.2
   ATP C10H12N5O13P3 + L-Glutamate + Ammonium -> H+ + ADP C10H12N5O10P2 + Phosphate + L-Glutamine  (cytosol)
   Genes: 1185660.4.peg.182

Glutamate metabolism
1. Glutaminase (GAM), EC 1.4.1.13, 1.4.7.1, 3.5.1.2
   H2O + L-Glutamine -> Ammonium + L-Glutamate  (cytosol)
   Genes: 1185660.4.peg.4569

Carbon fixation
1. Glyceraldehyde-3-phosphate dehydrogenase (NADP+) (phosphorylating) (GAPDH_nadp_hi), EC 1.2.1.13, 1.2.1.59
   NADPH + H+ + 3-Phospho-D-glyceroyl phosphate -> NADP+ + Glyceraldehyde 3-phosphate + Phosphate  (cytosol)
   Genes: 1185660.4.peg.2099

Glutamate metabolism;Glutathione metabolism
1. Glutamate---cysteine ligase (GCL), EC 6.3.2.2
   L-Cysteine + ATP C10H12N5O13P3 + L-Glutamate -> Phosphate + H+ + ADP C10H12N5O10P2 + Gamma-L-Glutamyl-L-cysteine  (cytosol)
   Genes: 1185660.4.peg.760

Glutamate metabolism;Nitrogen metabolism;Arginine and proline metabolism
1. Glutamate dehydrogenase (GDH), EC 1.4.1.2, 1.4.1.3, 1.4.1.4
   2-Oxoglutarate + H+ + NADH + Ammonium <-> H2O + L-Glutamate + NAD+  (cytosol)
   Genes: 1185660.4.peg.2135

Peptidoglycan biosynthesis
1. GLNSP3, EC 6.3.1.2
   ATP C10H12N5O13P3 + Undecaprenyl-diphospho-N-acetylmuramoyl-(N-acetylglucosamine)-L-ala-D-glu-meso-2,6-diaminopimeloyl-D-ala-D-ala + Ammonium -> H+ + ADP C10H12N5O10P2 + Undecaprenyl-diphospho-N-acetylmuramoyl-(N-acetylglucosamine)-L-alanyl-D-glutaminyl-meso-2,6-diaminopimeloyl-D-alanyl-D-alanine + Phosphate  (cytosol)
   Genes: 1185660.4.peg.182

Teichoic acid biosynthesis
1. Trans-hexaprenyltranstransferase (HEXTT), EC 2.5.1.-
   Isopentenyl diphosphate + All trans Hexaprenyl diphosphate C30H49O7P2 -> Diphosphate + All-trans-Heptaprenyl diphosphate  (cytosol)
   Genes: 1185660.4.peg.3117 or 1185660.4.peg.2670

Glycine, serine and threonine metabolism;Lysine biosynthesis
1. Homoserine dehydrogenase (HSDH), EC 1.1.1.3
   L-Aspartate 4-semialdehyde + NADPH + H+ -> L-Homoserine + NADP+  (cytosol)
   Genes: (1185660.4.peg.1860 or 1185660.4.peg.2759) or (1185660.4.peg.2759 or 1185660.4.peg.1860)

Glycine, serine, alanine, and threonine metabolism
1. HSDx
   L-Aspartate 4-semialdehyde + NADH + H+ -> L-Homoserine + NAD+  (cytosol)
   Genes: (1185660.4.peg.2759 or 1185660.4.peg.1860) or (1185660.4.peg.2759 or 1185660.4.peg.1860)

Citrate cycle (TCA cycle)
1. Isocitrate dehydrogenase (NAD) (ICDHx), EC 1.1.1.286, 1.1.1.41
   Isocitrate + NAD+ -> 2-Oxoglutarate + CO2 + NADH  (cytosol)
   Genes: 1185660.4.peg.1077

Starch and sucrose metabolism
1. Alpha glucosidase (MALT), EC 3.2.1.20
   H2O + Maltose C12H22O11 -> 2 D-Glucose  (cytosol)
   Genes: (1185660.4.peg.2522 or 1185660.4.peg.4068) or (1185660.4.peg.2526 or 1185660.4.peg.3193 or 1185660.4.peg.1813)

Methionine and cysteine metabolism
1. MCLOR
   H+ + NADH + Mercaptopyruvate <-> NAD+ + 3-Mercaptolactate  (cytosol)
   Genes: 1185660.4.peg.109

Carbon fixation;Pyruvate metabolism
1. Malate dehydrogenase (oxaloacetate decarboxylating) (NADP+) (MDHC_nadp_hr), EC 1.1.1.40
   L-Malate + NADP+ -> CO2 + NADPH + Pyruvate  (cytosol)
   Genes: 1185660.4.peg.3300

Inositol Metabolism
1. Methylmalonate-semialdehyde dehydrogenase (malonic semialdehyde) (MMSAD3), EC 1.2.1, 1.2.1.18, 1.2.1.27
   NADH + Acetyl-CoA + CO2 <-> CoA + NAD+ + Malonate semialdehyde  (cytosol)
   Genes: 1185660.4.peg.1536

Transport, chloroplast
1. Na+/H+ antiporter, chloroplast (NA1Hth)
   Sodium [cytosol] + H+ [extracellular space] <-> Sodium [extracellular space] + H+ [cytosol]
   Genes: 1185660.4.peg.3500 or (unknown gene and 1185660.4.peg.3500)

Oxidoreduction of electron transfer metabolites
1. NADH dehydrogenase (ubiquinone-8 & 3.5 protons) (NADH6), EC 1.6.5.3
   H+ [cytosol] + NADH [cytosol] + Ubiquinone-8 [cytosol] -> Ubiquinol-8 [cytosol] + 3.5 H+ [extracellular space] + NAD+ [cytosol]
   Genes: 1185660.4.peg.2610 and 1185660.4.peg.2600 and 1185660.4.peg.2599 and 1185660.4.peg.2608 and 1185660.4.peg.2607 and 1185660.4.peg.2611 and 1185660.4.peg.2606 and 1185660.4.peg.2598 and 1185660.4.peg.2604 and 1185660.4.peg.2609 and 1185660.4.peg.2602 and 1185660.4.peg.2601 and 1185660.4.peg.2605 and 1185660.4.peg.2603

Carotenoid biosynthesis
1. Neoxanthin synthase (NEOXANS), EC 5.3.99.9
   Neoxanthin <-> Violaxanthin  (cytosol)
   Genes: 1185660.4.peg.3096

NAD Metabolism
1. Nicotinamide ribonucleotide phosphohydrolase (NMNHYD), EC 3.1.3.-, 3.1.3.5
   H2O + NMN C11H14N2O8P -> Phosphate + N Ribosylnicotinamide C11H15N2O5  (cytosol)
   Genes: 1185660.4.peg.1452
2. 5'-nucleotidase (NT5C), EC 3.1.3.-, 3.1.3.5
   Nicotinate D-ribonucleotide + H2O -> Phosphate + Nicotinate D-ribonucleoside  (cytosol)
   Genes: 1185660.4.peg.1452

Cofactor biosynthesis: Vitamin B12
1. Precorrin-8X methylmutase (PC8XM), EC 5.4.99.61
   Hydrogenobyrinate <-> Precorrin 8 + 2 H+  (cytosol)
   Genes: 1185660.4.peg.3788

Glycolysis / Gluconeogenesis;Alanine and aspartate metabolism
1. Pyruvate dehydrogenase (acetyl-transferring) (PDHam1hi), EC 1.2.4.1, 2.2.1.6, 4.1.1.1
   Thiamine diphosphate + Pyruvate + H+ -> CO2 + 2-(alpha-Hydroxyethyl)thiamine diphosphate  (cytosol)
   Genes: (1185660.4.peg.3281 and unknown gene) or 1185660.4.peg.3282 or 1185660.4.peg.559
2. Pyruvate dehydrogenase (lipoamide), chloroplast irreversible (PDHam2hi), EC 1.2.4.1
   Lipoamide C8H15NOS2 + 2-(alpha-Hydroxyethyl)thiamine diphosphate <-> Thiamine diphosphate + S-Acetyldihydrolipoamide  (cytosol)
   Genes: 1185660.4.peg.559

Gluconeogenesis
1. Pyruvate dehydrogenase (dihydrolipoamide) reversible (PDHbr), EC 2.3.1.12, 2.3.1.168
   Dihydrolipoamide C8H17NOS2 + Acetyl-CoA <-> S-Acetyldihydrolipoamide + CoA  (cytosol)
   Genes: 1185660.4.peg.3735 or 1185660.4.peg.3734

Homogentisate Pathway
1. L-Phenylalanine,tetrahydrobiopterin:oxygen oxidoreductase (4-hydroxylating) Phenylalanine, tyrosine and tryptophan biosynthesis EC:1.14.16.1 (PHETHPTOX), EC 1.14.16.4
   O2 + Tetrahydrobiopterin + L-Phenylalanine -> H2O + L-Tyrosine + 6,7-Dihydrobiopterin  (cytosol)
   Genes: 1185660.4.peg.149

Phenylalanine metabolism
1. L-Phenylalanine carboxy-lyase (PHYCBOXL), EC 4.1.1.28, 4.1.1.53
   H+ + L-Phenylalanine -> CO2 + Phenethylamine  (cytosol)
   Genes: 1185660.4.peg.850
2. Phenylpyruvate:oxygen oxidoreductase (hydroxylating,decarboxylating) (PPOR), EC 1.13.11.27
   O2 + Phenylpyruvate -> 2-Hydroxyphenylacetate + CO2  (cytosol)
   Genes: 1185660.4.peg.424 or 1185660.4.peg.424

CoA Biosynthesis
1. 4'-Phosphopantothenate:L-cysteine ligase (PPNCL3), EC 6.3.2, 6.3.2.5
   L-Cysteine + ATP C10H12N5O13P3 + D-4'-Phosphopantothenate -> Diphosphate + N-((R)-4-Phosphopantothenoyl)-L-cysteine + AMP C10H12N5O7P + H+  (cytosol)
   Genes: 1185660.4.peg.3790

Purine metabolism (De novo)
1. Phosphoribosylamine---glycine ligase (PPRGL), EC 6.3.4.13
   5-Phospho-beta-D-ribosylamine + ATP C10H12N5O13P3 + Glycine -> H+ + ADP C10H12N5O10P2 + N1-(5-Phospho-D-ribosyl)glycinamide + Phosphate  (cytosol)
   Genes: 1185660.4.peg.493

Quinone Biosynthesis
1. Trans pentaprenyltranstransferase  mitochondrial (PPTTm), EC 2.5.1.-
   Isopentenyl diphosphate + All trans Pentaprenyl diphosphate C25H41O7P2 -> Diphosphate + All trans Hexaprenyl diphosphate C30H49O7P2  (cytosol)
   Genes: 1185660.4.peg.2670 or 1185660.4.peg.3117

Redox Metabolism
1. Peroxidase (multiple substrates) (PRDX), EC 1.11.1.21, 1.11.1.6, 1.11.1.7
   Hydrogen peroxide + Methanol <-> 2 H2O + Formaldehyde  (cytosol)
   Genes: (1185660.4.peg.4534 or 1185660.4.peg.3039 or 1185660.4.peg.4194 or 1185660.4.peg.3862) or 1185660.4.peg.4534

Amino acid metabolism: Proline and Arginine metabolism
1. Prolyl 4-hydroxylase (PROAKGOX1), EC 1.14.11, 1.14.11.2
   2-Oxoglutarate + O2 + L-Proline -> Trans 4 Hydroxy L proline C5H9NO3 + Succinate + CO2  (cytosol)
   Genes: 1185660.4.peg.1584 or 1185660.4.peg.727

Amino acids and related molecules
1. Phosphoserine phosphatase  D serine (PSP_D), EC 3.1.3.3
   H2O + D-O-Phosphoserine -> Phosphate + D-Serine  (cytosol)
   Genes: 1185660.4.peg.2954

Amino Acid Metabolism
1. PUTA3, EC 1.2.1.88, 1.5.1.12
   L-Glutamate 5-semialdehyde + H2O + NAD+ -> L-Glutamate + 2 H+ + NADH  (cytosol)
   Genes: 1185660.4.peg.3682

VITAMIN A METABOLISM
1. Retinol dehydrogenase (all-trans) (RDH1), EC 1.1.1.1, 1.1.1.105
   All-trans-Retinal + NADH + H+ <-> All-trans-Retinol + NAD+  (cytosol)
   Genes: 1185660.4.peg.180 or 1185660.4.peg.29 or 1185660.4.peg.2389 or 1185660.4.peg.3035 or 1185660.4.peg.3115

Amino sugar and nucleotide sugar metabolism
1. Hexosaminidase (rxn00016_c0), EC 3.2.1.52
   H2O + N,N'-diacetylchitobiose -> 2 N-Acetyl-D-glucosamine  (cytosol)
   Genes: 1185660.4.peg.2801

Ubiquinone and other terpenoid-quinone biosynthesis
1. Hydroxybenzoate octaprenyltransferase (rxn03893_c0), EC 2.5.1.-, 2.5.1.39
   4-Hydroxybenzoate + MNXM53112 -> 3-Octaprenyl-4-hydroxybenzoate + Diphosphate + H+  (cytosol)
   Genes: 1185660.4.peg.1241

Lipopolysaccharide biosynthesis
1. UDP-3-O-(3-hydroxymyristoyl)glucosamine acyltransferase (rxn06723_c0), EC 2.3.1.191
   UDP-3-O-(3-hydroxytetradecanoyl)-D-glucosamine + (R)-3-Hydroxytetradecanoyl-[acyl-carrier protein] -> ACP + UDP-2,3-bis(3-hydroxytetradecanoyl)glucosamine  (cytosol)
   Genes: 1185660.4.peg.1653

superpathway of chorismate metabolism
1. 1,4-dihydroxy-2-naphthoate octaprenyltransferase (rxn08333_c0), EC 2.5.1.74
   MNXM53112 + 1,4-Dihydroxy-2-naphthoate -> Diphosphate + CO2 + 2-Demethylmenaquinol 8  (cytosol)
   Genes: unknown gene

Glycosphingolipid biosynthesis - ganglio series
1. D-Galactosyl-N-acetyl-D-galactosaminyl-(N-acetylneuraminyl)-D- (rxn11612_c0), EC 3.2.1.23
   MNXM7555 + Beta D-Galactose <-> H2O + MNXM1225  (cytosol)
   Genes: 1185660.4.peg.1812 or 1185660.4.peg.1532 or 1185660.4.peg.2807 or 1185660.4.peg.4091 or 1185660.4.peg.1531

Nucleotides
1. Sulfate adenylyltransferase (SADT), EC 2.7.7.4
   Diphosphate + Adenosine 5'-phosphosulfate <-> Sulfate + H+ + ATP C10H12N5O13P3  (cytosol)
   Genes: 1185660.4.peg.3353 or 1185660.4.peg.3352
2. Uridylate kinase (dUMP), mitochondrial (URIDK2m), EC 2.7.4.13, 2.7.4.4, 2.7.4.9
   ATP C10H12N5O13P3 + DUMP C9H11N2O8P <-> ADP C10H12N5O10P2 + DUDP C9H11N2O11P2  (cytosol)
   Genes: 1185660.4.peg.3224

Sterol Metabolism
1. S adenosyl methionine delta 24 sterol c methyltransferase (SAM24MT), EC 2.1.1.41
   S-Adenosyl-L-methionine + Zymosterol C27H44O <-> S-Adenosyl-L-homocysteine + H+ + Fecosterol C28H46O  (cytosol)
   Genes: 1185660.4.peg.890

PEP-dependent transporter
1. D-sorbitol transport via PEP:Pyr PTS (SBTpts)
   Pyruvate [cytosol] + D-Sorbitol 6-phosphate [cytosol] <-> Phosphoenolpyruvate [cytosol] + D-Sorbitol [extracellular space]
   Genes: unknown gene and (1185660.4.peg.2706 or 1185660.4.peg.2139) and unknown genes

Selenoamino acid metabolism
1. Selanocystathionine beta-synthase (SELCYSTS), EC 4.2.1.22
   H2O + Selenocystathionine <-> Selenohomocysteine + L-Serine  (cytosol)
   Genes: 1185660.4.peg.3491 or 1185660.4.peg.4405

Cysteine and methionine metabolism
1. O-Succinyl-L-homoserine succinate-lyase (deaminating;2-oxobutanoate-forming) (SHSL4h), EC 2.5.1.48, 4.2.99.9, 4.3.1
   H2O + O-Succinyl-L-homoserine -> 2-Oxobutanoate + Succinate + H+ + Ammonium  (cytosol)
   Genes: 1185660.4.peg.2760

Alanine, aspartate and glutamate metabolism
1. Serine-pyruvate aminotransferase (SPTc), EC 2.6.1.51
   L-Serine + Pyruvate <-> Hydroxypyruvate + L-Alanine  (cytosol)
   Genes: 1185660.4.peg.295 and 1185660.4.peg.295

TCA cycle;CO2 fixation
1. Succinyl-CoA ligase (ADP-forming) (SUCLm), EC 6.2.1.5
   Succinyl-CoA + ADP C10H12N5O10P2 + Phosphate -> ATP C10H12N5O13P3 + Succinate + CoA  (cytosol)
   Genes: 1185660.4.peg.4572 and 1185660.4.peg.4573

Galactose metabolism
1. Sucrose hydrolyzing enxyme  extracellular (SUCRe), EC 2.4.1.10, 2.4.1.4, 2.4.1.9
   H2O + Sucrose C12H22O11 -> D-Glucose + D-Fructose  (cytosol)
   Genes: 1185660.4.peg.2799 or 1185660.4.peg.1529

Cofactor and Prosthetic Group Metabolism
1. Hydrogen peroxide reductase (thioredoxin) (THIORDXi), EC 1.11.1.15, 1.11.1.16
   Hydrogen peroxide + Reduced thioredoxin -> Oxidized thioredoxin + 2 H2O  (cytosol)
   Genes: 1185660.4.peg.3628 or 1185660.4.peg.4558

UREA CYCLE
1. Urease (UREA), EC 3.5.1.5
   Urea CH4N2O + H2O + 2 H+ -> CO2 + 2 Ammonium  (cytosol)
   Genes: 1185660.4.peg.1032

Ubiquinone Biosynthesis
1. URFGTT, EC 2.1.1.163, 2.1.1.201
   S-Adenosyl-L-methionine + 2-Octaprenyl-6-methoxy-1,4-benzoquinone -> 2-Octaprenyl-3-methyl-6-methoxy-1,4-benzoquinone + S-Adenosyl-L-homocysteine + H+  (cytosol)
   Genes: 1185660.4.peg.668